Lipid metabolism > fatty acid biosynthesis > fatty acid desaturation > electron supply > NADH:cytochrome-b5 reductase (CBR1)
Zostera marina, MapMan bin assignment (PLAZA 5.0)

Identifier: 5.1.7.1.1
Parent bin: Lipid metabolism > fatty acid biosynthesis > fatty acid desaturation > electron supply

Genes assigned to this bin (1):
- Zosma02g24260
